# Cell cycle - yeast - Histoplasma mississippiense
KEGG pathway aje04111
Organism: Histoplasma mississippiense (Eukaryotes > Fungi > Ascomycetes > Eurotiomycetes)
Derived from the reference map by orthology, which does not show that the pathway is active here.
Class: Cellular Processes > Cell growth and death

Mitotic cell cycle progression is accomplished through a reproducible sequence of events, DNA replication (S phase) and mitosis (M phase) separated temporally by gaps (G1 and G2 phases). G1, S, and G2 phases are collectively known as interphase. In yeast Cdc28 is the catalytic subunit of the cyclin-dependent kinase (CDK). At G1 phase Cdc28 associates with G1-cyclins Cln1 to Cln3, while B-type cyclins Clb1 to Clb6 regulate Cdc28 during S, G2, and M phases. Cln3/Cdc28 activity is required for cells to pass through 'start', the commitment point in G1. When Cln3/Cdc28 accumulates more than a certain threshold, SBF (Swi4/Swi6) and MBF (Mbp1/Swi6) are activated, promoting transcription of Cln1, Cln2, and other genes required for S-phase progression. Cln1 and Cln2 interacting with Cdc28 promote activation of B-type cyclin associated CDK, which drives DNA replication and entry into mitosis. Specifically, Cdc28 association with Clb2 and Clb1 promotes entry into mitosis. Cells suffering from DNA damage, spindle misorientation, or spindle assembly defect do not undergo the metaphase-anaphase transition for chromosome segregation and fail to exit from mitosis. The spindle assembly checkpoint activates Mad2, which in turn prevents chromosome segregation by inhibiting degradation of the securin Pds1. Moreover, Pds1 is phosphorylated and stabilized in response to DNA damage in a Chk1-dependent manner. The spindle checkpoint is also involved in the Cdc14 release from the nucleolus. Cdc14 dephosphorylates Swi5, Sic1, and Cdh1, leading to inhibition of Cdc28 and degradation of cyclin required for mitotic exit.

Interactions and regulation (reference wiring, genes placed by orthology):
* Key: -> activation, -| inhibition, => induced expression, =| repressed expression, --- binding, -+- dissociation, ..> indirect effect, -/- lost interaction, ... state change.
* HCAG_04266 [TTK] -> HCAG_06685 [MAD1] (phosphorylation)
* HCAG_06685 [MAD1] -+- the complex of HCAG_08897 [MAD2] + HCAG_02377 [CDC20]
* the complex of HCAG_08897 [MAD2] + HCAG_02377 [CDC20] -> the complex of HCAG_08897 [MAD2] + HCAG_02377 [CDC20] + HCAG_04938 [BUB3]
* the complex of HCAG_08897 [MAD2] + HCAG_02377 [CDC20] + HCAG_04938 [BUB3] -| the complex of HCAG_01274 [APC1] group (HCAG_01274 [APC1], HCAG_07336 [APC3], HCAG_02275 [APC4], HCAG_01177 [APC5], HCAG_00427 [APC6], HCAG_00410 [APC8], HCAG_02261 [APC10], HCAG_07968 [APC11]) + HCAG_02377 [CDC20]
* the complex of HCAG_01274 [APC1] group + HCAG_02377 [CDC20] -| HCAG_04295 [CDH1] (ubiquitination)
* HCAG_06080 [HRAD1] --- HCAG_01885 [HRAD17]
* the complex of HCAG_03008 [SKP1]/HCAG_08456 [CUL1]/HCAG_03036 [RBX1] + HCAG_03905 [CDC4]/HCAG_05218 [CDC4] -| HCAG_06391 [CDC6] (ubiquitination)
* HCAG_06391 [CDC6] --- HCAG_03436 [ORC1] group (HCAG_03436 [ORC1], HCAG_02996 [ORC2], HCAG_07836 [ORC4], HCAG_06965 [ORC5])
* HCAG_03436 [ORC1] group --- HCAG_00417 [MCM5] group (HCAG_00417 [MCM5], HCAG_06369 [MCM7], HCAG_03677 [MCM4], HCAG_01107 [MCM2], HCAG_06010 [MCM3], HCAG_00933 [MCM6])
* the complex of HCAG_05894 [BUB1] + HCAG_04938 [BUB3] -> HCAG_02377 [CDC20] (phosphorylation)
* HCAG_04938 [BUB3] -> the complex of HCAG_08897 [MAD2] + HCAG_02377 [CDC20] + HCAG_04938 [BUB3]
* HCAG_04049 [CHEK2] -| HCAG_08385 [RFX1_2_3]; HCAG_03931 [SSN6]; HCAG_06889 [TUP1]
* HCAG_05876 [CDC28] ..> the complex of HCAG_04680 [PHO85] + HCAG_03619 [PCL1]
* HCAG_05876 [CDC28] -> HCAG_06391 [CDC6] (phosphorylation)
* HCAG_05898 [MIH1] -> HCAG_05876 [CDC28] (dephosphorylation)
* HCAG_00804 [CKS1] --- HCAG_05876 [CDC28]
* the complex of HCAG_05876 [CDC28] + HCAG_01478 [CLB2] -| HCAG_06567 [SWI5] (phosphorylation)
* HCAG_06567 [SWI5] => HCAG_04680 [PHO85]
* HCAG_04674 [ESP1] -| the complex of HCAG_03863 [SMC3] + HCAG_04291 [SMC1] + HCAG_03666 [SCC1] + HCAG_07274 [STAG1_2]
* HCAG_02293 [CDC45] --- HCAG_00417 [MCM5] group
* HCAG_05831 [DBF4] -> HCAG_00417 [MCM5] group (phosphorylation)
* the complex of HCAG_01274 [APC1] group + HCAG_04295 [CDH1] -| HCAG_01478 [CLB2] (ubiquitination)
* the complex of HCAG_05040 [DBF2] + HCAG_03814 [MOB1] -> HCAG_04983 [CDC14] (phosphorylation)
* HCAG_04983 [CDC14] -> HCAG_04295 [CDH1]; HCAG_06567 [SWI5] (dephosphorylation)

Genes:
* HCAG_05876: cell division control protein 2 [K04563; EC 2.7.11.22]
* HCAG_01118: similar to Mbp1 From Saccharomyces Cerevisiae [K06647]
* HCAG_06391: hypothetical protein [K02213]
* HCAG_03436: hypothetical protein [K02603]
* HCAG_02996: hypothetical protein [K02604]
* HCAG_07836: hypothetical protein [K02606]
* HCAG_06965: hypothetical protein [K02607]
* HCAG_01107: DNA replication licensing factor mcm2 [K02540; EC 5.6.2.3]
* HCAG_06010: DNA replication licensing factor mcm3 [K02541; EC 5.6.2.3]
* HCAG_03677: cell division control protein 54 [K02212; EC 5.6.2.3]
* HCAG_00417: DNA replication licensing factor mcm5 [K02209; EC 5.6.2.3]
* HCAG_00933: hypothetical protein [K02542; EC 5.6.2.3]
* HCAG_06369: DNA replication licensing factor CDC47 [K02210; EC 5.6.2.3]
* HCAG_05831: hypothetical protein [K02309]
* HCAG_02293: hypothetical protein [K06628]
* HCAG_03207: hypothetical protein [K12412]
* HCAG_05250: mitogen-activated protein kinase [K04371; EC 2.7.11.24]
* HCAG_01274: hypothetical protein [K03348]
* HCAG_07336: similar to nuclear protein bimA [K03350]
* HCAG_02275: hypothetical protein [K03351]
* HCAG_01177: hypothetical protein [K03352]
* HCAG_00427: hypothetical protein [K03353]
* HCAG_00410: hypothetical protein [K03355]
* HCAG_02261: hypothetical protein [K03357]
* HCAG_07968: anaphase promoting complex subunit 11 [K03358]
* HCAG_02377: similar to WD-domain protein [K03363]
* HCAG_03008: sulfur metabolite repression control protein C [K03094]
* HCAG_08456: hypothetical protein [K03347]
* HCAG_03036: hypothetical protein [K03868; EC 2.3.2.32]
* HCAG_00166: hypothetical protein [K03360]
* HCAG_03905: hypothetical protein [K03361]
* HCAG_05218: hypothetical protein [K03361]
* HCAG_03619: hypothetical protein [K06656]
* HCAG_04680: negative regulator of the PHO system [K06655; EC 2.7.11.22]
* HCAG_04266: hypothetical protein [K08866; EC 2.7.12.1]
* HCAG_06685: hypothetical protein [K06679]
* HCAG_08897: hypothetical protein [K02537]
* HCAG_05894: similar to spindle assembly checkpoint protein SLDA [K02178; EC 2.7.11.1]
* HCAG_04938: similar to spindle assembly checkpoint protein SLDB [K02180]
* HCAG_05240: hypothetical protein [K02307]
* HCAG_04674: hypothetical protein [K02365; EC 3.4.22.49]
* HCAG_02846: protein phosphatase PP2A regulatory subunit B [K04354]
* HCAG_04969: serine/threonine protein phosphatase PP2A catalytic subunit [K04382; EC 3.1.3.16]
* HCAG_00216: protein phosphatase PP2A regulatory subunit A [K03456]
* HCAG_02460: septum-promoting GTP-binding protein 1 [K06682]
* HCAG_05040: serine/threonine-protein kinase sid2 [K06684; EC 2.7.11.-]
* HCAG_03814: maintenance of ploidy protein Mob1 [K06685]
* HCAG_04983: similar to protein phosphatase [K06639; EC 3.1.3.16, 3.1.3.48]
* HCAG_06567: hypothetical protein [K09202]
* HCAG_04295: similar to WD-repeat cell cycle regulatory protein [K03364]
* HCAG_01478: hypothetical protein [K23469]
* HCAG_05898: M-phase inducer phosphatase [K02555; EC 3.1.3.48]
* HCAG_00804: similar to protein kinase activator [K02219]
* HCAG_03860: sulfur metabolite repression control protein [K10259]
* HCAG_01158: similar to dual-specificity tyrosine-(Y)-phosphorylation regulated kinase 3 [K18669; EC 2.7.12.1]
* HCAG_01159: hypothetical protein [K18669; EC 2.7.12.1]
* HCAG_03182: similar to OSK2 [K02515; EC 2.7.11.-]
* HCAG_00842: similar to protein methyltransferase [K02516; EC 2.1.1.320]
* HCAG_06080: hypothetical protein [K02830; EC 3.1.11.2]
* HCAG_01885: hypothetical protein [K06662]
* HCAG_08846: hypothetical protein [K11272]
* HCAG_04049: hypothetical protein [K06641; EC 2.7.11.1]
* HCAG_08385: hypothetical protein [K09173]
* HCAG_03931: hypothetical protein [K06665]
* HCAG_06889: transcriptional repressor TUP1 [K06666]
* HCAG_04291: hypothetical protein [K06636]
* HCAG_03863: chromosome segregation protein sudA [K06669]
* HCAG_03666: hypothetical protein [K06670]
* HCAG_07274: hypothetical protein [K06671]
* HCAG_00969: hypothetical protein [K06672]
* HCAG_07829: similar to condensin subunit [K06674]
* HCAG_08818: hypothetical protein [K06675]
* HCAG_06412: hypothetical protein [K06676]
* HCAG_03124: hypothetical protein [K06677]
* HCAG_00387: hypothetical protein [K06678]
